Organism: Lotus japonicus
Source: MapMan bin assignment (MapMan store resource 543)

Bacterial elicitor (15):
lotjagi1g1v0580100, lotjagi5g1v0283100, lotjagi1g1v0002100, lotjagi4g1v0024900, lotjagi1g1v0434500, lotjagi5g1v0080900, lotjagi2g1v0373700, lotjagi1g1v0091000, lotjagi2g1v0096200, lotjagi6g1v0061100, lotjagi2g1v0156900, lotjagi3g1v0225500, lotjagi3g1v0284000, lotjagi6g1v0354800, lotjagi1g1v0689400

Fungal elicitor (8):
lotjagi1g1v0062600, lotjagi6g1v0290400, lotjagi5g1v0366100, lotjagi6g1v0306700, lotjagi1g1v0622300, lotjagi6g1v0196700_lc, lotjagi4g1v0019700, lotjagi1g1v0694800

Nematode elicitor (2):
lotjagi4g1v0252300, lotjagi1g1v0193400

MapMan bin: External stimuli response > pathogen > pattern-triggered immunity (PTI) network
Identifier: 26.9.1
Parent bin: External stimuli response > pathogen
Child terms with annotated genes: External stimuli response > pathogen > pattern-triggered immunity (PTI) network > bacterial elicitor response (15); External stimuli response > pathogen > pattern-triggered immunity (PTI) network > fungal elicitor response (8); External stimuli response > pathogen > pattern-triggered immunity (PTI) network > nematode elicitor response (2)
